Phenylalanine metabolism in Prevotella copri CB7 DSM 18205
Subsystem of AGORA2 Prevotella copri CB7 DSM 18205, a genome-scale metabolic model of Prevotella copri CB7 DSM 18205, version 2.01. It holds 11 reactions and 19 genes.
Reactions are grouped by the subsystem they have in other AGORA2 strains.

1. 3-deoxy-D-arabino-heptulosonate 7-phosphate synthetase, EC 4.1.2.15
   D-Erythrose 4-phosphate + H2O + Phosphoenolpyruvate => 2-Dehydro-3-deoxy-D-arabino-heptonate 7-phosphate + phosphate  (cytoplasm)
   Genes: 537011.5.peg.3661

2. 3-dehydroquinate synthase, EC 4.2.3.4
   2-Dehydro-3-deoxy-D-arabino-heptonate 7-phosphate => 3-Dehydroquinate + phosphate  (cytoplasm)
   Genes: 537011.5.peg.110 or 537011.5.peg.3610

3. 3-dehydroquinate dehydratase, irreversible, EC 4.2.1.10
   3-Dehydroquinate => 3-Dehydroshikimate + H2O  (cytoplasm)
   Genes: 537011.5.peg.1937 or 537011.5.peg.4276

4. shikimate dehydrogenase, EC 1.1.1.25
   3-Dehydroshikimate + H+ + NADPH <=> NADP+ + Shikimate  (cytoplasm)
   Genes: 537011.5.peg.3558 or 537011.5.peg.59

5. shikimate kinase, EC 2.7.1.71
   ATP + Shikimate => ADP + H+ + Shikimate 5-phosphate  (cytoplasm)
   Genes: 537011.5.peg.5222 or 537011.5.peg.991

6. 3-phosphoshikimate 1-carboxyvinyltransferase, EC 2.5.1.19
   Phosphoenolpyruvate + Shikimate 5-phosphate <=> 5-O-(1-Carboxyvinyl)-3-phosphoshikimate + phosphate  (cytoplasm)
   Genes: 537011.5.peg.366 or 537011.5.peg.5091

7. chorismate synthase, EC 4.2.3.5
   5-O-(1-Carboxyvinyl)-3-phosphoshikimate => chorismate + phosphate  (cytoplasm)
   Genes: 537011.5.peg.2325 or 537011.5.peg.3052

8. chorismate mutase, EC 5.4.99.5
   chorismate => Prephenate  (cytoplasm)
   Genes: 537011.5.peg.3661

9. L-arogenate:2-oxoglutarate aminotransferase, EC 2.6.1.57
   L-Arogenate + Oxaloacetate <=> L-aspartate + Prephenate  (cytoplasm)
   Genes: 537011.5.peg.1295 or 537011.5.peg.3660

10. prephenate dehydratase, EC 4.2.1.51
   H+ + Prephenate => CO2 + H2O + keto-phenylpyruvate  (cytoplasm)
   Genes: 537011.5.peg.1294 or 537011.5.peg.3659

11. Phenylalanine Transaminase, EC 2.6.1.1, 2.6.1.42, 2.6.1.5, 2.6.1.57, 2.6.1.58, 2.6.1.9
   2-Oxoglutarate + L-phenylalanine <=> L-glutamate + keto-phenylpyruvate  (cytoplasm)
   Genes: 537011.5.2151.peg or 537011.5.3041.peg

Genes: 537011.5.peg.3661, 537011.5.peg.2325, 537011.5.peg.3052, 537011.5.peg.110, 537011.5.peg.3610, 537011.5.peg.1937, 537011.5.peg.4276, 537011.5.peg.1295, 537011.5.peg.3660, 537011.5.2151.peg, 537011.5.3041.peg, 537011.5.peg.1294, 537011.5.peg.3659, 537011.5.peg.366, 537011.5.peg.5091, 537011.5.peg.3558, 537011.5.peg.59, 537011.5.peg.5222, 537011.5.peg.991